Organism: Actinomadura logoneensis. Proteins placed by automatic annotation (unreviewed entries).

Sub-pathway: iminoaspartate from L-aspartate (oxidase route)
Step 1 of 1: L-aspartate oxidase (EC 1.4.3.16). Genes: DZF91_10540 (A0A372JNS1)
  L-aspartate + O2 = iminosuccinate + H2O2 [RHEA:25876]

Sub-pathway: nicotinate D-ribonucleotide from nicotinate
Step 1 of 1: nicotinate phosphoribosyltransferase (EC 6.3.4.21). Genes: DZF91_04160 (A0A372JSH2)
  5-phospho-alpha-D-ribose 1-diphosphate + nicotinate + ATP + H2O = nicotinate beta-D-ribonucleotide + ADP + phosphate + diphosphate [RHEA:36163]

Sub-pathway: quinolinate from L-kynurenine
Step 2 of 3: kynureninase (EC 3.7.1.3). Genes: kynU (DZF91_18850, A0A372JJB5)
  L-kynurenine + H2O = anthranilate + L-alanine + H(+) [RHEA:16813]
  3-hydroxy-L-kynurenine + H2O = 3-hydroxyanthranilate + L-alanine + H(+) [RHEA:25143]
Step 3 of 3: 3-hydroxyanthranilate 3,4-dioxygenase (EC 1.13.11.6). Genes: nbaC (DZF91_15745, A0A372JL99)
  3-hydroxyanthranilate + O2 = (2Z,4Z)-2-amino-3-carboxymuconate 6-semialdehyde [RHEA:17953]

Sub-pathway: quinolinate from iminoaspartate
Step 1 of 1: quinolinate synthase (EC 2.5.1.72). Genes: nadA (DZF91_15915, A0A372JKY5)
  iminosuccinate + dihydroxyacetone phosphate = quinolinate + phosphate + 2 H2O + H(+) [RHEA:25888]

Sub-pathway: nicotinate D-ribonucleotide from quinolinate
Step 1 of 1: nicotinate-nucleotide diphosphorylase (carboxylating) (EC 2.4.2.19). Genes: DZF91_10545 (A0A372JNT1)
  nicotinate beta-D-ribonucleotide + CO2 + diphosphate = quinolinate + 5-phospho-alpha-D-ribose 1-diphosphate + 2 H(+) [RHEA:12733]

Sub-pathway: deamido-NAD(+) from nicotinate D-ribonucleotide
Step 1 of 1: nicotinate-nucleotide adenylyltransferase (EC 2.7.7.18). Genes: nadD (DZF91_20620, A0A372JIM6)
  nicotinate beta-D-ribonucleotide + ATP + H(+) = deamido-NAD(+) + diphosphate [RHEA:22860]

Sub-pathway: NAD(+) from deamido-NAD(+) (L-Gln route)
Step 1 of 1: NAD(+) synthase (glutamine-hydrolyzing) (EC 6.3.5.1). Genes: nadE (DZF91_36180, A0A372JA09)
  deamido-NAD(+) + L-glutamine + ATP + H2O = L-glutamate + AMP + diphosphate + NAD(+) + H(+) [RHEA:24384]

Sub-pathway: NAD(+) from deamido-NAD(+) (ammonia route)
Step 1 of 1: NAD(+) synthase (EC 6.3.1.5). Genes: nadE (DZF91_17730, A0A372JJY2)
  deamido-NAD(+) + NH4(+) + ATP = AMP + diphosphate + NAD(+) + H(+) [RHEA:21188]

Pathway: NAD(+) biosynthesis (cofactor biosynthesis) in Actinomadura logoneensis.
